Organism: Lolium perenne
Source: MapMan bin assignment (PLAZA 5.0)

Genes assigned to this bin (1):
- V3.Lp_chr3_0G4416

MapMan bin: RNA biosynthesis > RNA polymerase III-dependent transcription > regulatory protein (MAF1)
Identifier: 15.4.7
Parent bin: RNA biosynthesis > RNA polymerase III-dependent transcription
